Lipopolysaccharide biosynthesis in Prolixibacter bellariivorans

Class: Bacterial outer membrane biogenesis. Proteins placed by automatic annotation (unreviewed entries).

Member: 3-deoxy-8-phosphooctulonate synthase (EC 2.5.1.55). Genes: kdsA (PbJCM13498_23940, A0A5M4B0W2), PbJCM13498_26460 (A0A5M4B1W0)
  D-arabinose 5-phosphate + phosphoenolpyruvate + H2O = 3-deoxy-alpha-D-manno-2-octulosonate-8-phosphate + phosphate [RHEA:14053]
